Pathway: Vancomycin resistance - Spiribacter curvatus
KEGG pathway spiu01502
Organism: Spiribacter curvatus (Prokaryotes > Bacteria > other Gammaproteobacteria > Spiribacter)
Projected from a reference pathway through KEGG orthologs, so not all of it need apply to this organism.
Class: Human Diseases > Drug resistance: antimicrobial

[Genes]
SPICUR_07620: hypothetical protein [K01921; EC 6.3.2.4]
SPICUR_02870: hypothetical protein [K01775; EC 5.1.1.1]
SPICUR_07655: hypothetical protein [K01929; EC 6.3.2.10]
mraY (SPICUR_07650): phospho-N-acetylmuramoyl-pentapeptide-transferase [K01000; EC 2.7.8.13]
SPICUR_07635: hypothetical protein [K02563; EC 2.4.1.227]
